Pentose phosphate pathway in Azospirillum ramasamyi

Class: Carbohydrate degradation. Proteins placed by automatic annotation (unreviewed entries).

Sub-pathway: D-glyceraldehyde 3-phosphate and beta-D-fructose 6-phosphate from D-ribose 5-phosphate and D-xylulose 5-phosphate (non-oxidative stage)
Step 2 of 3: transaldolase (EC 2.2.1.2). Genes: fsa (DM194_09785, A0A2U9S6M6)
  D-sedoheptulose 7-phosphate + D-glyceraldehyde 3-phosphate = D-erythrose 4-phosphate + beta-D-fructose 6-phosphate [RHEA:17053]

Sub-pathway: D-ribulose 5-phosphate from D-glucose 6-phosphate (oxidative stage)
Step 1 of 3: glucose-6-phosphate dehydrogenase (NADP(+)) (EC 1.1.1.49); glucose-6-phosphate dehydrogenase [NAD(P)(+)] (EC 1.1.1.363). Genes: zwf (DM194_18615, A0A2U9SBV5)
  D-glucose 6-phosphate + NADP(+) = 6-phospho-D-glucono-1,5-lactone + NADPH + H(+) [RHEA:15841]
